One subsystem of KBase model GCF_000018305.1, a genome-scale metabolic model of Caldivirga maquilingensis IC-167: 3 reactions and 1 gene.
The model file names no subsystems; reactions are grouped by the subsystem or pathway that their identifiers have in BiGG, VMH, KEGG or MetaCyc, so a group may be only a fragment of its pathway.

- 3-Hydroxypropanoyl-CoA ⇌ H2O + Acrylyl-CoA in the cytosol. 3-Hydroxypropionyl-CoA hydro-lyase (EC 4.2.1.116, 4.2.1.17), encoded by CMAQ_RS09840. KEGG R03045.
- L-Aspartate + H+ → CO2 + beta-Alanine in the cytosol. L-aspartate 1-carboxy-lyase (beta-alanine-forming) (EC 4.1.1.11, 4.1.1.15), no gene assigned. KEGG R00489.
- ATP + beta-Alanine + Pantoate → PPi + AMP + 2 H+ + PAN in the cytosol. (R)-Pantoate:beta-alanine ligase (AMP-forming) (EC 6.3.2.1), no gene assigned. KEGG R02473.

Subsystem: beta-Alanine metabolism